Pathway: Pantothenate and CoA biosynthesis - Aurantimicrobium sp. MWH-Uga1
KEGG pathway auw00770
Organism: Aurantimicrobium sp. MWH-Uga1 (Prokaryotes > Bacteria > Actinomycetota > Aurantimicrobium)
Projected from a reference pathway through KEGG orthologs, so not all of it need apply to this organism.
Class: Metabolism > Metabolism of cofactors and vitamins

Coenzyme A biosynthesis, pantothenate => CoA (module M00120, complete in this genome)
1. Pantothenate => D-4'-Phosphopantothenate. ATP + Pantothenate <=> ADP + D-4'-Phosphopantothenate (R03018, EC 2.7.1.33). Catalysed by type I pantothenate kinase: coaA (AURUGA1_00198).
2. D-4'-Phosphopantothenate => (R)-4'-Phosphopantothenoyl-L-cysteine. Reaction R04230 or R04231. No gene is listed for this step.
3. (R)-4'-Phosphopantothenoyl-L-cysteine => Pantetheine 4'-phosphate. Reaction R03269. No gene is listed for this step.
4. Pantetheine 4'-phosphate <=> Dephospho-CoA. ATP + Pantetheine 4'-phosphate <=> Diphosphate + Dephospho-CoA (R03035, EC 2.7.7.3). Catalysed by pantetheine-phosphate adenylyltransferase: coaD (AURUGA1_01073).
5. Dephospho-CoA => CoA. ATP + Dephospho-CoA <=> ADP + CoA (R00130, EC 2.7.1.24). Catalysed by dephospho-CoA kinase: coaE (AURUGA1_00827).

Pantothenate biosynthesis, valine/L-aspartate => pantothenate (module M00119, partly present)
1. L-Valine <=> 3-Methyl-2-oxobutanoic acid. L-Valine + 2-Oxoglutarate <=> 3-Methyl-2-oxobutanoic acid + L-Glutamate (R01214, EC 2.6.1.42). Catalysed by branched-chain amino acid aminotransferase: ilvE (AURUGA1_01090).
2. 3-Methyl-2-oxobutanoic acid => 2-Dehydropantoate. 5,10-Methylenetetrahydrofolate + 3-Methyl-2-oxobutanoic acid + H2O <=> Tetrahydrofolate + 2-Dehydropantoate (R01226, EC 2.1.2.11). Catalysed by 3-methyl-2-oxobutanoate hydroxymethyltransferase: panB (AURUGA1_00929).
3. 2-Dehydropantoate <=> (R)-Pantoate. Reaction R02472. No gene is listed for this step.
4. New starting compound: L-Aspartate => beta-Alanine. Reaction R00489. No gene is listed for this step.
5. (R)-Pantoate + beta-Alanine => Pantothenate. ATP + (R)-Pantoate + beta-Alanine <=> AMP + Diphosphate + Pantothenate (R02473, EC 6.3.2.1). Catalysed by pantoate--beta-alanine ligase: panC (AURUGA1_00125).

Further reactions
3-Aminopropanal => beta-Alanine. 3-Aminopropanal + NAD+ + H2O <=> beta-Alanine + NADH + H+ (R00904, EC 1.2.1.3). Catalysed by aldehyde dehydrogenase (NAD+): geoB (AURUGA1_00410), alkH (AURUGA1_00544), aldA (AURUGA1_01365).
CoA + Apo-[acyl-carrier protein] => Acyl-carrier protein + Adenosine 3',5'-bisphosphate. CoA + Apo-[acyl-carrier protein] <=> Adenosine 3',5'-bisphosphate + Acyl-carrier protein (R01625, EC 2.7.8.7, 2.7.8.-). Catalysed by holo-[acyl-carrier protein] synthase: acpS (AURUGA1_00200); 4'-phosphopantetheinyl transferase: AURUGA1_01490.
Pyruvate => (S)-2-Acetolactate. (S)-2-Acetolactate + CO2 <=> 2 Pyruvate (R00226, EC 2.2.1.6). Catalysed by acetolactate synthase I/II/III large subunit: ilvB1 (AURUGA1_01097); acetolactate synthase I/III small subunit: ilvH (AURUGA1_01096).
(S)-2-Acetolactate => (R)-2,3-Dihydroxy-3-methylbutanoate. (R)-2,3-Dihydroxy-3-methylbutanoate + NADP+ <=> (S)-2-Acetolactate + NADPH + H+ (R04439, EC 1.1.1.86). Catalysed by ketol-acid reductoisomerase: ilvC (AURUGA1_01095).
(R)-2,3-Dihydroxy-3-methylbutanoate => 3-Methyl-2-oxobutanoic acid. (R)-2,3-Dihydroxy-3-methylbutanoate <=> 3-Methyl-2-oxobutanoic acid + H2O (R04441, EC 4.2.1.9). Catalysed by dihydroxy-acid dehydratase: ilvD (AURUGA1_01098).
Pantetheine => Pantetheine 4'-phosphate. ATP + Pantetheine <=> ADP + Pantetheine 4'-phosphate (R02971, EC 2.7.1.33). Catalysed by type I pantothenate kinase: coaA.
N-((R)-Pantothenoyl)-L-cysteine => (R)-4'-Phosphopantothenoyl-L-cysteine. ATP + N-((R)-Pantothenoyl)-L-cysteine <=> ADP + (R)-4'-Phosphopantothenoyl-L-cysteine (R04391, EC 2.7.1.33). Catalysed by type I pantothenate kinase: coaA.

Other genes on the map
coaBC (AURUGA1_00852): Coenzyme

Modules complete in this genome
Valine/isoleucine biosynthesis, pyruvate => valine / 2-oxobutanoate => isoleucine (M00019)
Coenzyme A biosynthesis, pantothenate => CoA (M00120)
